Inositol phosphate metabolism - Nostoc sphaeroides
KEGG pathway nsh00562
Organism: Nostoc sphaeroides (Prokaryotes > Bacteria > Cyanobacteriota > Nostoc)
The steps and any description are KEGG's general ones. This genome's genes are matched to them by orthology.
Class: Metabolism > Carbohydrate metabolism

Reactions
* 1D-myo-Inositol 3-phosphate => myo-Inositol. 1D-myo-Inositol 3-phosphate + H2O <=> myo-Inositol + Orthophosphate (R01187, EC 3.1.3.25). Catalysed by myo-inositol-1(or 4)-monophosphatase: GXM_00983, GXM_02840, GXM_00105.
* Inositol 1-phosphate => myo-Inositol. Inositol 1-phosphate + H2O <=> myo-Inositol + Orthophosphate (R01185, EC 3.1.3.25). Catalysed by myo-inositol-1(or 4)-monophosphatase: GXM_00983, GXM_02840, GXM_00105.
* Glycerone phosphate => D-Glyceraldehyde 3-phosphate. D-Glyceraldehyde 3-phosphate <=> Glycerone phosphate (R01015, EC 5.3.1.1). Catalysed by triosephosphate isomerase (TIM): GXM_04790.
* myo-Inositol 4-phosphate => myo-Inositol. myo-Inositol 4-phosphate + H2O <=> myo-Inositol + Orthophosphate (R01186, EC 3.1.3.25). Catalysed by myo-inositol-1(or 4)-monophosphatase: GXM_00983, GXM_02840, GXM_00105.
* Phytic acid => D-myo-Inositol 1,2,4,5,6-pentakisphosphate. Phytic acid + H2O <=> D-myo-Inositol 1,2,4,5,6-pentakisphosphate + Orthophosphate (R03371, EC 3.1.3.8). Catalysed by 3-phytase: GXM_06899.
